Photosynthesis > photophosphorylation > photosystem I > LHC-I complex > component LHCa6
Chenopodium quinoa, MapMan bin assignment (PLAZA 5.0)

Identifier: 1.1.4.1.6
Parent bin: Photosynthesis > photophosphorylation > photosystem I > LHC-I complex

Genes assigned to this bin (2):
- LOC110715809 (photosystem I chlorophyll a/b-binding protein 6, chloroplastic-like)
- LOC110721821 (photosystem I chlorophyll a/b-binding protein 6, chloroplastic-like)
